Murein Biosynthesis in Paenibacillus larvae subsp larvae ATCC 9545
Subsystem of EMBL GEMs Paenibacillus larvae subsp larvae ATCC 9545, a genome-scale metabolic model of Paenibacillus larvae subsp larvae ATCC 9545. It holds 10 reactions and 7 genes.
The model file names no subsystems; reactions are grouped by the subsystem or pathway that their identifiers have in BiGG, VMH, KEGG or MetaCyc, so a group may be only a fragment of its pathway.

- H2O + Two linked disacharide pentapeptide and tripeptide murein units (uncrosslinked, middle of chain) => D-Alanine + Two linked disacharide tetrapeptide and tripeptide murein units (uncrosslinked, middle of chain) in the periplasm. Murein D,D-carboxypeptidase (murein5p3p) (periplasm) (EC 3.4.16.4), encoded by WP_077585236.1 or WP_077585270.1.
- 2 Undecaprenyl-diphospho-N-acetylmuramoyl-(N-acetylglucosamine)-L-ala-D-glu-meso-2,6-diaminopimeloyl-D-ala-D-ala [cytosol] => 2 H+ [cytosol] + 2 Undecaprenyl diphosphate [cytosol] + Two linked disacharide pentapeptide murein units (uncrosslinked, middle of chain) [periplasm]. Murein polymerizing transglycosylase, encoded by WP_023482832.1 or WP_023485596.1 or WP_042119412.1 or WP_077585130.1.
- Two linked disacharide pentapeptide murein units (uncrosslinked, middle of chain) => D-Alanine + Two disacharide linked murein units, pentapeptide crosslinked tetrapeptide (A2pm->D-ala) (middle of chain) in the periplasm. Murein crosslinking transpeptidase 1A:(A2pm->D-ala) (periplasm), encoded by WP_023482832.1 or WP_023483769.1 or WP_042119412.1.
- H2O + Two disacharide linked murein units, pentapeptide crosslinked tetrapeptide (A2pm->D-ala) (middle of chain) => D-Alanine + Two disacharide linked murein units, tetrapeptide corsslinked tetrapeptide (A2pm->D-ala) (middle of chain) in the periplasm. Murein D,D-carboxypeptidase (murein5px4p) (periplasm) (EC 3.4.16.4), encoded by WP_077585236.1 or WP_077585270.1.
- Two linked disacharide pentapeptide murein units (uncrosslinked, middle of chain) => D-Alanyl-D-alanine + Two disacharide linked murein units, pentapeptide corsslinked tripeptide (A2pm->A2pm) (middle of chain) in the periplasm. Murein crosslinking transpeptidase 1B:(A2pm->A2pm) (periplasm), encoded by WP_023482832.1 or WP_023483769.1 or WP_042119412.1.
- H2O + Two linked disacharide pentapeptide murein units (uncrosslinked, middle of chain) => D-Alanine + Two linked disacharide pentapeptide and tetrapeptide murein units (uncrosslinked, middle of chain) in the periplasm. Murein D,D-carboxypeptidase (murein5p5p) (periplasm) (EC 3.4.16.4), encoded by WP_077585236.1 or WP_077585270.1.
- H2O + Two linked disacharide pentapeptide and tetrapeptide murein units (uncrosslinked, middle of chain) => D-Alanine + Two linked disacharide tetrapeptide murein units (uncrosslinked, middle of chain) in the periplasm. Murein D,D-carboxypeptidase (murein5p4p) (periplasm) (EC 3.4.16.4), encoded by WP_077585236.1 or WP_077585270.1.
- Undecaprenyl-diphospho-N-acetylmuramoyl-(N-acetylglucosamine)-L-ala-D-glu-meso-2,6-diaminopimeloyl-D-ala-D-ala [cytosol] + Two linked disacharide pentapeptide murein units (uncrosslinked, middle of chain) [periplasm] => H+ [cytosol] + Undecaprenyl diphosphate [cytosol] + Three linked disacharide pentapeptide murein units (uncrosslinked, middle of chain) [periplasm]. Murein polymerizing transglycosylase 2 (three linked units), encoded by WP_023482832.1 or WP_042119412.1.
- Three linked disacharide pentapeptide murein units (uncrosslinked, middle of chain) => 2 D-Alanine + Three disacharide linked murein units (pentapeptide crosslinked tetrapeptide (A2pm->D-ala) tetrapeptide corsslinked tetrapeptide (A2pm->D-ala)) (middle of chain) in the periplasm. Murein crosslinking transpeptidase 1A:(A2pm->D-ala) (periplasm), encoded by WP_023482832.1 or WP_023483769.1 or WP_042119412.1.
- H2O + Three disacharide linked murein units (pentapeptide crosslinked tetrapeptide (A2pm->D-ala) tetrapeptide corsslinked tetrapeptide (A2pm->D-ala)) (middle of chain) => D-Alanine + Three disacharide linked murein units (tetrapeptide crosslinked tetrapeptide (A2pm->D-ala) & tetrapeptide corsslinked tetrapeptide (A2pm->D-ala)) (middle of chain) in the periplasm. Murein D,D-carboxypeptidase (murein5px4px4p) (periplasm) (EC 3.4.16.4), encoded by WP_077585236.1 or WP_077585270.1.